Organism: Solemya elarraichensis gill symbiont. Proteins placed by automatic annotation (unreviewed entries).

Member: glucosamine-1-phosphate N-acetyltransferase (EC 2.3.1.157); UDP-N-acetylglucosamine diphosphorylase (EC 2.7.7.23). Genes: glmU (BOW52_07485, A0A1T2L2C5)
  alpha-D-glucosamine 1-phosphate + acetyl-CoA = N-acetyl-alpha-D-glucosamine 1-phosphate + CoA + H(+) [RHEA:13725]
  N-acetyl-alpha-D-glucosamine 1-phosphate + UTP + H(+) = UDP-N-acetyl-alpha-D-glucosamine + diphosphate [RHEA:13509]
Member: lipid-A-disaccharide synthase (EC 2.4.1.182). Genes: lpxB (BOW52_00675, A0A1T2LCY5)
  a lipid X + a UDP-2-N,3-O-bis[(3R)-3-hydroxyacyl]-alpha-D-glucosamine = a lipid A disaccharide + UDP + H(+) [RHEA:67828]

Pathway: LPS lipid A biosynthesis (bacterial outer membrane biogenesis) in Solemya elarraichensis gill symbiont.
